Pantothenate/CoA biosynthesis in Syntrophobacter fumaroxidans MPOB

Genome GCF_000014965.1 (Thermodesulfobacteriota); 7 of 13 orthologous groups present.

- PanB, Ketopantoate hydroxymethyltransferase (COG0413; EC 2.1.2.11): SFUM_RS14180 (WP_011699582.1, 282 aa)
  (6R)-5,10-methylene-5,6,7,8-tetrahydrofolate + 3-methyl-2-oxobutanoate + H2O = 2-dehydropantoate + (6S)-5,6,7,8-tetrahydrofolate
- PanE, Ketopantoate reductase (COG1893; EC 1.1.1.169): SFUM_RS08970 (WP_011698593.1, 309 aa), SFUM_RS14265 (WP_011699598.1, 309 aa)
  (R)-pantoate + NADP(+) = 2-dehydropantoate + NADPH + H(+)
- PanD, Aspartate 1-decarboxylase (COG0853; EC 4.1.1.11): SFUM_RS01875 (WP_011697241.1, 124 aa)
  L-aspartate + H(+) = beta-alanine + CO2
- PanC, Pantothenate synthetase (pantoate--beta-alanine ligase, AMP-forming) (COG0414; EC 6.3.2.1): SFUM_RS01880 (WP_011697242.1, 283 aa)
  (R)-pantoate + beta-alanine + ATP = (R)-pantothenate + AMP + diphosphate + H(+)
- CoaBC, Phosphopantothenoylcysteine synthetase (COG0452; EC 4.1.1.36;EC 6.3.2.5): SFUM_RS02395 (WP_041439630.1, 410 aa)
  N-[(R)-4-phosphopantothenoyl]-L-cysteine + H(+) = (R)-4'-phosphopantetheine + CO2; (R)-4'-phosphopantothenate + L-cysteine + CTP = N-[(R)-4-phosphopantothenoyl]-L-cysteine + CMP + diphosphate + H(+)
- CoaD, Phosphopantetheine adenylyltransferase (COG0669; EC 2.7.7.3): SFUM_RS15510 (WP_011699830.1, 168 aa)
  (R)-4'-phosphopantetheine + ATP + H(+) = 3'-dephospho-CoA + diphosphate
- CoaE, Dephospho-CoA kinase (COG0237; EC 2.7.1.24): SFUM_RS00835 (WP_049766247.1, 200 aa)
  3'-dephospho-CoA + ATP = ADP + CoA + H(+)
Not found in this genome: GadA (COG0076), aPPS (COG1701), CoaA (COG1072), PanK (COG5146), PoK (COG1829), CAB4 (COG1019)
